Gut microbiome atlas model msp_1238: Histidine metabolism
Organism: unclassified Oscillibacter (metagenomic species pangenome msp_1238)
9 reactions.
The model file names no subsystems; reactions are grouped by the subsystem or pathway that their identifiers have in BiGG, VMH, KEGG or MetaCyc, so a group may be only a fragment of its pathway.

reaction | equation | compartment | EC | gene rule | PMID
1-(5-Phospho-D-ribosyl)-ATP:pyrophosphate phosphoribosyl-transferase | ATP + PRPP -> PPi + Phosphoribosyl-ATP | cytosol | 2.4.2.17 | - | -
Phosphoribosyl-ATP pyrophosphohydrolase | H2O + Phosphoribosyl-ATP -> PPi + Phosphoribosyl-AMP | cytosol | 3.6.1.31 | - | -
1-(5-phospho-D-ribosyl)-AMP 1,6-hydrolase | H2O + Phosphoribosyl-AMP <-> phosphoribosylformiminoaicar-phosphate | cytosol | 3.5.4.19 | - | -
N-(5'-Phospho-D-ribosylformimino)-5-amino-1- | phosphoribosylformiminoaicar-phosphate <-> phosphoribulosylformimino-AICAR-phosphate | cytosol | 5.3.1.16 | - | -
Imidazole-glycerol-3-phosphate synthase | L-Glutamine + phosphoribulosylformimino-AICAR-phosphate -> L-Glutamate + H+ + D-erythro-imidazol-glycerol-phosphate + AICAR | cytosol | 2.4.2.-, 4.1.3.-, 4.3.2.10 | - | -
5-Formiminotetrahydrofolate:L-glutamate N-formiminotransferase | L-Glutamate + 5-Formiminotetrahydrofolate <-> Tetrahydrofolate + N-Formimino-L-glutamate | cytosol | 2.1.2.5 | - | -
5-Amino-2-oxopentanoate:2-oxoglutarate aminotransferase | 2-Oxoglutarate + L-histidinol-phosphate <-> L-Glutamate + imidazole acetol-phosphate | cytosol | 2.6.1.9 | - | -
D-erythro-1-(Imidazol-4-yl)glycerol 3-phosphate hydro-lyase | D-erythro-imidazol-glycerol-phosphate -> H2O + imidazole acetol-phosphate | cytosol | 4.2.1.19 | - | -
L-Histidinol-phosphate phosphohydrolase | H2O + L-histidinol-phosphate -> Phosphate + H+ + L-Histidinol | cytosol | 3.1.3.15 | - | -